Protein biosynthesis > ribosome biogenesis > small ribosomal subunit (SSU) > SSU proteome > component RPS15a
Miscanthus sinensis, MapMan bin assignment (PLAZA 5.0)

Identifier: 17.1.3.1.17
Parent bin: Protein biosynthesis > ribosome biogenesis > small ribosomal subunit (SSU) > SSU proteome

Genes assigned to this bin (9):
Misin17G164300, Misin01G322400, Misin16G161700, Misin05G011500, Misin02G313000, Misin13G185600, MisinT346100, Misin05G011400, Misin15G148900
